Organism: Cellulomonas fimi ATCC 484. Proteins placed by automatic annotation (unreviewed entries).

Other members. Genes: Celf_0603 (F4GY75)

Pathway: L-ascorbate biosynthesis (cofactor biosynthesis) in Cellulomonas fimi ATCC 484.
